A KEGG organism pathway
Organism: Paraconexibacter antarcticus (Prokaryotes > Bacteria > Actinomycetota > Paraconexibacter)
Genes are placed on KEGG's reference pathway by orthology. The organism may not use every step.

[Reactions]
  Crotonoyl-CoA => (S)-3-Hydroxybutanoyl-CoA. (S)-3-Hydroxybutanoyl-CoA <=> Crotonoyl-CoA + H2O (R03026, EC 4.2.1.17). Catalysed by enoyl-CoA hydratase: NBH00_01270, NBH00_08380, NBH00_03305.
  Thiobenzamide => Thiobenzamide S-oxide. Thiobenzamide + Oxygen + NADPH + H+ <=> Thiobenzamide S-oxide + NADP+ + H2O (R07836, EC 1.14.13.-). Catalysed by monooxygenase: NBH00_18145, NBH00_09060.
  Thiobenzamide S-oxide => Thiobenzamide S,S-dioxide. Thiobenzamide S-oxide + NADPH + H+ + Oxygen <=> Thiobenzamide S,S-dioxide + NADP+ + H2O (R07837, EC 1.14.13.-). Catalysed by monooxygenase: NBH00_18145, NBH00_09060.
  Benzamide => Benzoate. Benzamide + H2O <=> Benzoate + Ammonia (R05590, EC 3.5.1.4). Catalysed by amidase: NBH00_02605, NBH00_07415.

Name of this pathway: Aminobenzoate degradation - Paraconexibacter antarcticus
KEGG pathway parn00627
Class: Metabolism > Xenobiotics biodegradation and metabolism
